Carbohydrate metabolism > oligosaccharide metabolism > galactinol-sucrose galactosyltransferase
Populus trichocarpa, MapMan bin assignment (PLAZA 5.0)

Identifier: 3.4.5
Parent bin: Carbohydrate metabolism > oligosaccharide metabolism

Genes assigned to this bin (3):
- LOC7470076 (probable galactinol--sucrose galactosyltransferase 6)
- LOC7485462 (probable galactinol--sucrose galactosyltransferase 6)
- LOC18103547 (probable galactinol--sucrose galactosyltransferase 1)
